Organism: Lophiostoma macrostomum CBS 122681. Proteins placed by automatic annotation (unreviewed entries).

Sub-pathway: phenylpyruvate from prephenate
Step 1 of 1: prephenate dehydratase (EC 4.2.1.51). Genes: K491DRAFT_591841 (A0A6A6TGV7)
  prephenate + H(+) = 3-phenylpyruvate + CO2 + H2O [RHEA:21648]

Pathway: L-phenylalanine biosynthesis (amino-acid biosynthesis) in Lophiostoma macrostomum CBS 122681.
